D-glucarate degradation in Pseudomonas segetis

Class: Carbohydrate acid metabolism. Proteins placed by automatic annotation (unreviewed entries).

Sub-pathway: 2,5-dioxopentanoate from D-glucarate
Step 1 of 2: glucarate dehydratase (EC 4.2.1.40). Genes: SAMN05216255_2197 (A0A239DCZ3)
  D-glucarate = 5-dehydro-4-deoxy-D-glucarate + H2O [RHEA:14573]
Step 2 of 2: 5-dehydro-4-deoxyglucarate dehydratase (EC 4.2.1.41). Genes: SAMN05216255_2199 (A0A239DE95), SAMN05216255_0142 (A0A239K323)
  5-dehydro-4-deoxy-D-glucarate + H(+) = 2,5-dioxopentanoate + CO2 + H2O [RHEA:24608]
